Protein translocation > endoplasmic reticulum > co-translational insertion system
Avicennia marina, MapMan bin assignment (PLAZA 5.0)

Identifier: 23.3.1
Parent bin: Protein translocation > endoplasmic reticulum
Child terms with annotated genes: Protein translocation > endoplasmic reticulum > co-translational insertion system > SRP (signal recognition particle) complex (9); Protein translocation > endoplasmic reticulum > co-translational insertion system > SRP (signal recognition particle) receptor complex (3); Protein translocation > endoplasmic reticulum > co-translational insertion system > Sec61 subcomplex (5); Protein translocation > endoplasmic reticulum > co-translational insertion system > accessory component Sec62 (3); Protein translocation > endoplasmic reticulum > co-translational insertion system > accessory component Sec63 (3); Protein translocation > endoplasmic reticulum > co-translational insertion system > accessory component TPR7 (3)

Protein translocation > endoplasmic reticulum > co-translational insertion system > SRP (signal recognition particle) complex (9):
MSTRG.12184 MSTRG.22753 MSTRG.18297 MSTRG.24567 MSTRG.21508 MSTRG.11148 MSTRG.22850 MSTRG.12471 MSTRG.22024

Protein translocation > endoplasmic reticulum > co-translational insertion system > SRP (signal recognition particle) receptor complex (3):
MSTRG.19654 MSTRG.13359 MSTRG.7908

Protein translocation > endoplasmic reticulum > co-translational insertion system > Sec61 subcomplex (5):
- MSTRG.14240
- MSTRG.14969
- MSTRG.18651
- MSTRG.21137
- MSTRG.6682

Protein translocation > endoplasmic reticulum > co-translational insertion system > accessory component Sec62 (3):
MSTRG.18430, MSTRG.21373, MSTRG.21374

Protein translocation > endoplasmic reticulum > co-translational insertion system > accessory component Sec63 (3):
MSTRG.19240, MSTRG.8700, MSTRG.5818

Protein translocation > endoplasmic reticulum > co-translational insertion system > accessory component TPR7 (3):
- MSTRG.12402
- MSTRG.17668
- MSTRG.12403
